MapMan bin: Protein modification > lipidation > Cys-linked S-acylation > protein S-acyltransferase
Species: Sequoiadendron giganteum
Database: MapMan bin assignment (PLAZA 5.0)
Identifier: 18.3.3.1
Parent bin: Protein modification > lipidation > Cys-linked S-acylation

Genes assigned to this bin (3):
- SEGI_20388
- SEGI_14223
- SEGI_22278
